MapMan bin: Cell cycle organisation > DNA replication > preinitiation > MCM replicative DNA helicase complex > component MCM2
Species: Tarenaya hassleriana
Database: MapMan bin assignment (PLAZA 5.0)
Identifier: 13.2.1.2.1
Parent bin: Cell cycle organisation > DNA replication > preinitiation > MCM replicative DNA helicase complex

Genes assigned to this bin (1):
- THA.LOC104801409
